EMBL GEMs Austwickia chelonae NBRC 105200: genome-scale metabolic model of Austwickia chelonae NBRC 105200
Built automatically with CarveMe from the RefSeq genome (Machado et al. 2018, PMID 30192979).

The model has 1518 reactions, 1098 metabolites and 745 genes. Metabolites by compartment: cytosol 728, periplasm 190, extracellular space 180.
The model file names no subsystems; reactions are grouped by the subsystem or pathway that their identifiers have in BiGG, VMH, KEGG or MetaCyc, so a group may be only a fragment of its pathway.

Subsystems (reactions, genes):
- Exchange and demand reactions: 179, 0
- Transport, Inner Membrane: 120, 62
- Cell Envelope Biosynthesis: 105, 34
- Cofactor and Prosthetic Group Biosynthesis: 103, 88
- Nucleotide Salvage Pathway: 92, 47
- Transport, Outer Membrane Porin: 88, 2
- Transport: 85, 68
- Alternate Carbon Metabolism: 77, 77
- Glycerophospholipid metabolism: 60, 14
- Membrane Lipid Metabolism: 50, 19
- Transport, extracellular: 46, 35
- Inorganic Ion Transport and Metabolism: 27, 14
- Arginine and proline metabolism: 23, 22
- Glycolysis / Gluconeogenesis: 23, 32
- Purine and Pyrimidine Biosynthesis: 20, 25
- Tyrosine, Tryptophan, and Phenylalanine Metabolism: 20, 20
- Valine, leucine, and isoleucine metabolism: 18, 12
- Folate Metabolism: 15, 11
- Methionine Metabolism: 14, 13
- Histidine metabolism: 14, 16
- Oxidative Phosphorylation: 14, 27
- Threonine and Lysine Metabolism: 13, 19
- Reactions with no subsystem: 13, 8
- Transport, Outer Membrane: 12, 2
- Pyruvate metabolism: 11, 13
- Glycine and Serine Metabolism: 10, 10
- Murein Recycling: 9, 4
- Citric Acid Cycle: 9, 15
- Cysteine Metabolism: 9, 13
- Alanine and Aspartate Metabolism: 9, 11
- Membrane Metabolism: 9, 1
- Pentose phosphate pathway: 9, 10
- Redox Metabolism: 8, 10
- Carbohydrates and related molecules: 7, 4
- 4 hydroxyphenylacetate catabolism: 6, 3
- Amino Acid Metabolism: 6, 5
- Lysine metabolism: 6, 4
- Nitrogen metabolism: 6, 6
- Central Metabolism: 6, 12
- Glutamate metabolism: 6, 5
- Anaplerotic Reactions: 6, 8
- Lipids: 5, 2
- Methylglyoxal Metabolism: 5, 5
- Polyprenyl Metabolism: 5, 2
- Fatty Acid Metabolism: 5, 2
- Valine, leucine and isoleucine degradation: 5, 2
- TCA cycle: 4, 4
- Starch and sucrose metabolism: 4, 3
- Aromatic Compound degradation: 4, 1
- Pyrimidine metabolism: 4, 3
- Galactose metabolism: 4, 1
- Amino acids and related molecules: 4, 4
- Glycine, serine, alanine, and threonine metabolism: 4, 3
- Lipopolysaccharide Biosynthesis / Recycling: 4, 0
- Fatty Acid Degradation: 3, 3
- Riboflavin metabolism: 3, 3
- Vitamins and Cofactor Biosynthesis: 3, 3
- Propanoate metabolism: 3, 3
- Lysine biosynthesis: 3, 2
- Nucleotide Metabolism: 3, 3
- Fatty acid activation: 3, 3
- Energy Metabolism: 3, 3
- Glyoxylate and dicarboxylate metabolism: 3, 1
- Murein Biosynthesis: 3, 3
- Sulfur metabolism: 3, 3
- Tyrosine metabolism: 2, 1
- Coenzymes and prosthetic groups: 2, 2
- Glycine, serine and threonine metabolism: 2, 2
- Folate biosynthesis: 2, 2
- Glucan Metabolism: 2, 2
- Purine metabolism: 2, 2
- Glutathione metabolism: 2, 2
- Laminarine Metabolism: 2, 2
- Sugar Metabolism: 2, 2
- NAD Metabolism: 2, 1
- Biomass and maintenance functions: 2, 3
- Gluconeogenesis: 2, 4
- Respiration: 2, 2
- Cofactor Metabolism: 2, 2
- Xylan Metabolism: 2, 1
- Benzoate degradation: 1, 3
- Aminosugars metabolism: 1, 1
- Nucleotides and nucleic acids: 1, 0
- Thiamine metabolism: 1, 1
- IMP Biosynthesis: 1, 3
- Ubiquinone Biosynthesis: 1, 1
- Other Amino Acid Metabolism: 1, 1
- Glycerolipid metabolism: 1, 1
- Phenylacetyl-CoA pathway: 1, 3
- Fatty acid synthesis: 1, 0
- Fructose and mannose metabolism: 1, 1
- Respiratory chain: 1, 2
- One carbon pool by folate: 1, 1
- Glyoxylate Metabolism: 1, 2
- Nitrite metabolism: 1, 1
- Putative Transporters: 1, 1
- Butanoate metabolism: 1, 1
- Terpenoid backbone biosynthesis: 1, 1
- Channel-type facilitator: 1, 4
- Inositol phosphate metabolism: 1, 1
- Nicotinate and nicotinamide metabolism: 1, 1
- Other: 1, 0
- Nitrate Reduction Pathway: 1, 0
- Aromatic Acid Breakdown: 1, 1
- Phenylalanine metabolism: 1, 5
- CoA Biosynthesis: 1, 1
- ATP-driven transport: 1, 3
- Oxidoreduction of electron transfer metabolites: 1, 1
- FUM transport: 1, 1
- Sulfur Cysteine and methionine metabolism: 1, 0
- Lipopolysaccharide biosynthesis: 1, 1
- Cofactor and Prosthetic Group Metabolism: 1, 3
- Nucleotide interconversion: 1, 0
- Tryptophan metabolism: 1, 3
- Aminosugar metabolism: 1, 1

Biomass reaction Biomass reaction: 0.000215957 10-Formyltetrahydrofolate + 0.497466 L-Alanine + 0.000215957 S-Adenosyl-L-methionine + 0.286451 L-Arginine + 0.233442 L-Asparagine + 0.233442 L-Aspartate + 52.4155 ATP + 0.00504062 Calcium + 0.00504062 Chloride + 0.000557809 Coenzyme A + 9.68419e-05 Co2+ + 0.129292 CTP + 0.000686609 Cu2+ + 0.0886878 L-Cysteine + 0.0253397 DATP + 0.0261638 DCTP + 0.0261638 DGTP + 0.0253397 DTTP + 0.000215957 Flavin adenine dinucleotide oxidized + 0.00650293 Fe2+ + 0.00756142 Fe3+ + 0.254849 L-Glutamine + 0.254849 L-Glutamate + 0.59329 Glycine + 0.208303 GTP + 47.0666 H2O + 0.0917461 L-Histidine + 0.281354 L-Isoleucine + 0.189029 Potassium + 0.436303 L-Leucine + 0.332324 L-Lysine + 0.148832 L-Methionine + 0.00840103 Magnesium + 0.000215957 5,10-Methylenetetrahydrofolate + 0.000669178 Mn2+ + 9.68419e-05 Menaquinol 8 + 0.00177318 Nicotinamide adenine dinucleotide + 0.000432883 Nicotinamide adenine dinucleotide phosphate + 0.179414 L-Phenylalanine + 0.214074 L-Proline + 0.000215957 Pyridoxal 5'-phosphate + 0.000215957 Riboflavin + 0.208977 L-Serine + 0.004201 Sulfate + 0.000215957 5,6,7,8-Tetrahydrofolate + 0.000215957 Thiamine diphosphate + 0.245675 L-Threonine + 0.0550478 L-Tryptophan + 0.133541 L-Tyrosine + 0.0968419 Undecaprenyl-diphospho-N-acetylmuramoyl-(N-acetylglucosamine)-L-ala-D-glu-meso-2,6-diaminopimeloyl-D-ala-D-ala + 0.139553 UTP + 0.409798 L-Valine + 0.000330231 Zinc => 52.2462 ADP + 52.2462 H+ + 52.242 Phosphate + 0.749462 Diphosphate